Peptidyl-diphthamide biosynthesis in Kalmanozyma brasiliensis GHG001

Class: Protein modification. Proteins placed by automatic annotation (unreviewed entries).

Member: 2-(3-amino-3-carboxypropyl)histidine synthase (EC 2.5.1.108). Genes: PSEUBRA_SCAF6g00899 (V5ETI6)
  L-histidyl-[translation elongation factor 2] + S-adenosyl-L-methionine = 2-[(3S)-amino-3-carboxypropyl]-L-histidyl-[translation elongation factor 2] + S-methyl-5'-thioadenosine + H(+) [RHEA:36783]
Member: diphthine methyl ester synthase (EC 2.1.1.314). Genes: PSEUBRA_SCAF11g01166 (V5EZL4)
  2-[(3S)-amino-3-carboxypropyl]-L-histidyl-[translation elongation factor 2] + 4 S-adenosyl-L-methionine = diphthine methyl ester-[translation elongation factor 2] + 4 S-adenosyl-L-homocysteine + 3 H(+) [RHEA:42652]
Member. Genes: PSEUBRA_SCAF10g05558 (V5F2I4)
  [3Fe-4S](1+)-[protein] + Fe(2+)-[Dph3] = [3Fe-4S](0)-[protein] + Fe(3+)-[Dph3] [RHEA:71235]
  2 [3Fe-4S](0)-[protein] + 2 Fe(2+)-[Dph3] + NADH = 2 [4Fe-4S](1+)-[protein] + 2 [Dph3] + NAD(+) + H(+) [RHEA:71239]
Other members. Genes: PSEUBRA_SCAF22g00039 (V5EPN6)
